Organism: Magnolia biondii
Source: MapMan bin assignment (PLAZA 5.0)

Genes assigned to this bin (1):
- MBI10_g42733_MAGBIO

MapMan bin: Protein modification > phosphorylation > TKL protein kinase superfamily > MLK protein kinase families > protein kinase (MLK-PP2C)
Identifier: 18.4.1.31.3
Parent bin: Protein modification > phosphorylation > TKL protein kinase superfamily > MLK protein kinase families
